Target: Fat4
Organism: Rattus norvegicus (translated from human by orthology)
Identifier: D3ZEH1

Regulation collected from pathway and interaction resources:
- Dchs1 (Protocadherin-16) acts on Fat4 [HINT, Ramilowski2015; PMID 36797229]
- A0A0G2JSI8 regulates transcription of Fat4 [HTRIdb; PMID 20610535]
- Binding partners, no direction known: Atxn1 [HPRD, SPIKE; PMID 16713569]; Tnks2 [ELM, LMPID; PMID 22153077]